Organism: Pseudomonas linyingensis. Proteins placed by automatic annotation (unreviewed entries).

Member: pyrroloquinoline-quinone synthase (EC 1.3.3.11). Genes: pqqC (SAMN05216201_10733, A0A1H6XV91)
  6-(2-amino-2-carboxyethyl)-7,8-dioxo-1,2,3,4,7,8-hexahydroquinoline-2,4-dicarboxylate + 3 O2 = pyrroloquinoline quinone + 2 H2O2 + 2 H2O + H(+) [RHEA:10692]
Member: PqqA peptide cyclase (EC 1.21.98.4). Genes: pqqE (SAMN05216201_10735, A0A1H6XX02)
  [PQQ precursor protein] + S-adenosyl-L-methionine = E-Y cross-linked-[PQQ precursor protein] + 5'-deoxyadenosine + L-methionine + H(+) [RHEA:56836]
Other members. Genes: pqqB (SAMN05216201_10732, A0A1H6XZ99), pqqD (SAMN05216201_10734, A0A1H6Y4S5)

Pathway: pyrroloquinoline quinone biosynthesis (cofactor biosynthesis) in Pseudomonas linyingensis.
